Vang03g02740 targets
Vigna angularis, PlantRegMap

Method: promoter scan with the factor's binding motif, no further support

Genes with the motif in their promoter (585):
Vang06g00620, Vang0217s00340, Vang06g20140, Vang09g04090, Vang06g12320, Vang06g25210, Vang0010ss03230, Vang0497s00050, Vang04g05090, Vang0191s00070, Vang04g06680, Vang03g17580, Vang0543s00010, Vang0931s00010, Vang05g02270, Vang02g10070, Vang06g19760, Vang04g12130, Vang0272s00120, Vang0376s00190, Vang0002ss01670, Vang0038s00410, Vang03g13100, Vang0520s00010, Vang06g14870,
Vang0032ss00560, Vang0182s00280, Vang0962s00010, Vang0069ss01830, Vang0164s00170, Vang02g13440, Vang0380s00190, Vang0033ss00830, Vang0346s00170, Vang05g01910, Vang0005s01030, Vang2162s00010, Vang03g17910, Vang0397s00110, Vang06g24300, Vang0204s00170, Vang11g02890, Vang0069ss01870, Vang07g02060, Vang0295s00240, Vang01g09010, Vang06g09070, Vang0022ss02990, Vang0273s00260, Vang04g10540,
Vang02g04910, Vang0835s00010, Vang07g02960, Vang08g03910, Vang09g06200, Vang11g14760, Vang0394s00050, Vang0029ss00310, Vang06g15080, Vang06g00240, Vang0017s00130, Vang0336s00160, Vang0171s00010, Vang03g02770, Vang09g00650, Vang02g05410, Vang0143s00080, Vang01g02090, Vang0330s00070, Vang05g09850, Vang02g06560, Vang01g01180, Vang0597s00050, Vang0259s00050, Vang11g00610,
Vang0346s00030, Vang02g15220, Vang0032ss01820, Vang03g14130, Vang0082s00220, Vang06g13850, Vang02g08040, Vang0051s00380, Vang0069ss01350, Vang11g02140, Vang0062ss00380, Vang0268s00100, Vang06g07840, Vang0156s00100, Vang06g17250, Vang06g23910, Vang03g03320, Vang06g22320, Vang0082s00130, Vang11g11770, Vang0057ss01040, Vang0976s00020, Vang0017s00320, Vang0497s00090, Vang09g03250,
Vang10g06640, Vang03g14870, Vang0033ss00170, Vang02g14510, Vang01g10000, Vang0082s00630, Vang0026ss00680, Vang0364s00120, Vang01g01360, Vang04g00780, Vang06g04730, Vang06g08380, Vang05g02160, Vang0032ss00540, Vang01g17900, Vang0027ss00530, Vang01g09350, Vang06g12090, Vang11g14600, Vang09g07680, Vang09g07850, Vang0016ss00060, Vang05g09780, Vang08g03260, Vang04g00110,
Vang0481s00010, Vang0032ss01880, Vang09g01470, Vang07g03400, Vang07g01620, Vang10g04390, Vang0057ss02400, Vang07g03470, Vang0551s00060, Vang0002ss01580, Vang06g04990, Vang05g00850, Vang1603s00010, Vang0308s00240, Vang0114s00260, Vang10g04490, Vang11g12700, Vang0013ss00630, Vang0005s01960, Vang05g10710, Vang0203s00070, Vang05g10050, Vang06g25970, Vang0394s00090, Vang05g10470,
Vang0293s00110, Vang0039ss00530, Vang0308s00220, Vang03g12280, Vang06g18160, Vang11g13990, Vang01g02580, Vang01g15820, Vang04g16690, Vang0045ss00340, Vang0027ss00090, Vang0005s01450, Vang01g02850, Vang0002ss02230, Vang0013ss00350, Vang03g09540, Vang09g05870, Vang04g01840, Vang0471s00130, Vang03g12410, Vang06g06790, Vang11g02600, Vang03g02600, Vang0021ss01360, Vang01g17330,
Vang11g03330, Vang1088s00010, Vang0005s01380, Vang01g18930, Vang09g06070, Vang11g08500, Vang06g23050, Vang0017s01070, Vang01g04050, Vang1384s00020, Vang01g13840, Vang11g01590, Vang03g07860, Vang08g03210, Vang02g04780, Vang03g10630, Vang10g02210, Vang06g22650, Vang03g03130, Vang11g04470, Vang0393s00120, Vang09g05330, Vang06g05360, Vang01g18440, Vang0603s00040,
Vang03g11320, Vang07g01390, Vang1107s00010, Vang01g15630, Vang0041ss00620, Vang0045ss00020, Vang06g11840, Vang09g00400, Vang11g04460, Vang04g06550, Vang0082s00260, Vang0057ss01050, Vang07g05720, Vang0419s00100, Vang0071ss00370, Vang06g14490, Vang01g04970, Vang0017s01030, Vang0090s00460, Vang08g03380, Vang03g18160, Vang0693s00070, Vang03g04820, Vang05g06120, Vang06g00020,
Vang02g02860, Vang03g14860, Vang01g13970, Vang0387s00010, Vang1154s00010, Vang11g15880, Vang05g05070, Vang11g18610, Vang11g04350, Vang06g08630, Vang04g04610, Vang0221s00350, Vang09g00510, Vang03g02340, Vang0057ss00270, Vang0022ss03090, Vang01g06480, Vang02g08030, Vang0162s00310, Vang0045ss01640, Vang0291s00080, Vang03g14470, Vang06g15890, Vang11g18960, Vang06g03890,
Vang05g10680, Vang06g05270, Vang04g11550, Vang0058ss00140, Vang04g04240, Vang0069ss02020, Vang0022ss02190, Vang11g17580, Vang01g04040, Vang0248s00070, Vang0453s00050, Vang0084s00240, Vang04g01820, Vang02g03760, Vang11g11900, Vang0363s00020, Vang0370s00150, Vang0010ss00720, Vang0615s00120, Vang10g04320, Vang03g06200, Vang0029ss00830, Vang11g13300, Vang07g03390, Vang05g04830,
Vang11g16860, Vang01g19380, Vang0069ss00210, Vang0236s00270, Vang01g10700, Vang0071ss00300, Vang0319s00080, Vang0004ss00890, Vang0065ss00050, Vang0071ss00510, Vang04g14770, Vang05g06610, Vang04g11560, Vang1790s00010, Vang01g03540, Vang0568s00050, Vang03g16390, Vang08g04580, Vang03g15070, Vang03g01220, Vang09g02620, Vang06g03510, Vang01g07460, Vang11g01180, Vang0069ss01840,
Vang06g20680, Vang0982s00010, Vang01g14620, Vang01g11930, Vang06g18780, Vang0156s00340, Vang04g17790, Vang11g03430, Vang04g14150, Vang0387s00150, Vang08g00400, Vang0017s00780, Vang03g17070, Vang09g00820, Vang08g02110, Vang06g15460, Vang06g22350, Vang0002ss00690, Vang03g08010, Vang0071ss00770, Vang0033ss01010, Vang07g07390, Vang0964s00040, Vang03g08880, Vang06g02860,
Vang09g05700, Vang10g05200, Vang0022ss04880, Vang06g05290, Vang05g06250, Vang05g06010, Vang0022ss00290, Vang0162s00120, Vang07g04500, Vang0333s00050, Vang0069ss01110, Vang01g00160, Vang0005s00290, Vang01g05280, Vang0370s00140, Vang06g02070, Vang0082s00340, Vang0923s00010, Vang0900s00010, Vang1199s00030, Vang04g17880, Vang0179s00070, Vang09g05080, Vang09g06760, Vang0528s00050,
Vang0544s00050, Vang0057ss00180, Vang01g00600, Vang0490s00020, Vang04g11730, Vang06g25270, Vang08g04480, Vang06g03770, Vang0155s00160, Vang0063ss00440, Vang11g02210, Vang04g11760, Vang0032ss02270, Vang0775s00010, Vang0045ss01470, Vang10g05020, Vang04g10730, Vang10g04360, Vang10g02720, Vang01g16020, Vang02g03600, Vang0635s00040, Vang0878s00020, Vang02g07450, Vang06g20170,
Vang2896s00010, Vang0011ss00280, Vang08g01390, Vang0273s00020, Vang03g07140, Vang06g24760, Vang10g02910, Vang05g04100, Vang0172s00100, Vang06g13080, Vang0372s00050, Vang0347s00050, Vang04g11350, Vang0159s00510, Vang0005s01910, Vang04g07590, Vang01g06060, Vang0156s00040, Vang08g05750, Vang09g07110, Vang0010ss01580, Vang0268s00050, Vang0084s00330, Vang04g11480, Vang0149s00130,
Vang11g07180, Vang04g06710, Vang0039ss01260, Vang04g07140, Vang0033ss01150, Vang06g19530, Vang0032ss00040, Vang06g25510, Vang06g05730, Vang08g05980, Vang0022ss00380, Vang02g05790, Vang01g13710, Vang06g05870, Vang11g10680, Vang0372s00200, Vang0530s00030, Vang02g02150, Vang04g17190, Vang03g05320, Vang0190s00140, Vang01g12920, Vang08g05450, Vang0978s00010, Vang11g13110,
Vang04g16160, Vang0070s00140, Vang06g05840, Vang0635s00050, Vang0021ss00620, Vang0695s00010, Vang0071ss00830, Vang02g10400, Vang0228s00160, Vang11g13470, Vang05g04230, Vang01g12620, Vang0300s00230, Vang04g07890, Vang10g04110, Vang06g20250, Vang0647s00050, Vang0103s00330, Vang04g00460, Vang11g04150, Vang01g01350, Vang08g03790, Vang05g00930, Vang0045ss00280, Vang0022ss00720,
Vang0039ss00410, Vang07g04740, Vang0002ss00330, Vang02g03200, Vang03g05220, Vang08g02640, Vang01g06730, Vang0216s00210, Vang0052ss00070, Vang06g04590, Vang06g15040, Vang0206s00100, Vang09g07930, Vang06g06760, Vang02g14300, Vang09g08650, Vang03g04570, Vang0045ss01030, Vang06g02750, Vang05g09860, Vang0221s00070, Vang02g05990, Vang03g14580, Vang0058ss00910, Vang0577s00040,
Vang03g08840, Vang04g06530, Vang0576s00010, Vang0022ss02620, Vang08g06540, Vang05g10260, Vang0190s00310, Vang0695s00020, Vang0069ss01700, Vang11g13890, Vang0032ss02360, Vang01g16470, Vang0198s00330, Vang03g13170, Vang0176s00080, Vang06g09700, Vang0121s00770, Vang02g09600, Vang03g12430, Vang0795s00040, Vang03g14990, Vang06g25170, Vang10g06100, Vang10g00100, Vang0567s00070,
Vang05g07720, Vang09g03560, Vang02g04870, Vang09g03530, Vang08g03990, Vang06g11900, Vang0626s00010, Vang01g17380, Vang11g18040, Vang09g06850, Vang0057s00540, Vang0109s00610, Vang0719s00010, Vang01g18650, Vang0452s00010, Vang06g24510, Vang11g06390, Vang0620s00050, Vang06g19730, Vang05g09010, Vang04g15010, Vang05g09520, Vang11g12480, Vang0460s00060, Vang03g16610,
Vang0562s00030, Vang09g07840, Vang0217s00250, Vang0183s00050, Vang0109s00560, Vang0010ss01380, Vang04g14470, Vang04g13100, Vang0799s00010, Vang0236s00140, Vang09g07720, Vang09g07240, Vang01g10460, Vang0069ss01450, Vang0005s01050, Vang09g08360, Vang0029ss00780, Vang06g20270, Vang01g05010, Vang0551s00130, Vang0045ss00580, Vang0393s00110, Vang0109s00130, Vang09g05710, Vang10g00590,
Vang0013ss00400, Vang04g05580, Vang06g21300, Vang0109s00230, Vang09g08460, Vang06g20000, Vang02g08450, Vang0388s00010, Vang06g20280, Vang0033ss00570, Vang05g02710, Vang0033ss01040, Vang0387s00180, Vang07g04200, Vang11g17740, Vang0032ss00830, Vang08g00030, Vang02g08230, Vang11g02380, Vang02g01150, Vang08g00380, Vang03g03300, Vang09g07480, Vang04g12890, Vang0345s00130,
Vang0159s00600, Vang07g02870, Vang03g17020, Vang0022ss00830, Vang0262s00200, Vang05g09300, Vang0021ss01570, Vang01g07510, Vang0002ss00270, Vang05g03710
